Tetrahydrofolate interconversion in Sitta europaea

Class: One-carbon metabolism. Proteins placed by automatic annotation (unreviewed entries).

Member: glycine hydroxymethyltransferase (EC 2.1.2.1). Genes: Shmt1 (SITEUR_R00785, A0A7L1V7W6)
  (6R)-5,10-methylene-5,6,7,8-tetrahydrofolate + glycine + H2O = (6S)-5,6,7,8-tetrahydrofolate + L-serine [RHEA:15481]
Member: methylenetetrahydrofolate reductase (NADPH) (EC 1.5.1.53); methylenetetrahydrofolate reductase [NAD(P)H] (EC 1.5.1.20). Genes: Mthfr (SITEUR_R13808, A0A7L1VQJ0)
  (6S)-5-methyl-5,6,7,8-tetrahydrofolate + NADP(+) = (6R)-5,10-methylene-5,6,7,8-tetrahydrofolate + NADPH + H(+) [RHEA:19817]
Member: methenyltetrahydrofolate cyclohydrolase (EC 3.5.4.9); formate--tetrahydrofolate ligase (EC 6.3.4.3). Genes: Mthfd1 (SITEUR_R00044, A0A7L1UXT9)
  (6R)-5,10-methenyltetrahydrofolate + H2O = (6R)-10-formyltetrahydrofolate + H(+) [RHEA:23700]
  (6S)-5,6,7,8-tetrahydrofolate + formate + ATP = (6R)-10-formyltetrahydrofolate + ADP + phosphate [RHEA:20221]
Other members. Genes: Shmt2 (SITEUR_R10144, A0A7L1UXE8), Mthfd1l (SITEUR_R13518, A0A7L1V7L1)
